AGORA2 Bacillus massiliosenegalensis JC6: Reactions with no subsystem
Organism: Bacillus massiliosenegalensis JC6
21 reactions and 65 genes.

1. ATP synthase (four protons for one ATP) (ATPS4), EC 3.6.3.14
   ADP [cytosol] + 4 H+ [extracellular space] + phosphate [cytosol] => ATP [cytosol] + H2O [cytosol] + 3 H+ [cytosol]
   Genes: unknown gene and BMSHG_RS08180 and BMSHG_RS08210 and (BMSHG_RS08175 or BMSHG_RS01010) and unknown genes and BMSHG_RS08185 and BMSHG_RS08170 and BMSHG_RS08190

2. cytochrome oxidase bd (ubiquinol-8: 2 protons) (CYTBD), EC 1.10.3.14
   2 H+ [cytosol] + 0.5 O2 [cytosol] + Ubiquinol-8 [cytosol] => H2O [cytosol] + 2 H+ [extracellular space] + Ubiquinone-8 [cytosol]
   Genes: ((BMSHG_RS20395 or BMSHG_RS00775) and (BMSHG_RS00780 or BMSHG_RS20390)) or (BMSHG_RS07090 and unknown gene and BMSHG_RS12215 and unknown genes and (BMSHG_RS20385 or BMSHG_RS20380) and unknown genes

3. menaquinol oxidase (7:2 protons) (CYTB_B3), EC 1.10.3.12
   4 H+ [cytosol] + Menaquinol 7 [cytosol] + 0.5 O2 [cytosol] => H2O [cytosol] + 4 H+ [extracellular space] + Menaquinone 7 [cytosol]
   Genes: (BMSHG_RS17225 or BMSHG_RS06330) and (BMSHG_RS06340 or BMSHG_RS17235) and (BMSHG_RS17220 or BMSHG_RS06325) and (BMSHG_RS17230 or BMSHG_RS06335)

4. Cytochrome-c reductase (menaquinol 7: 3 protons) (CYOR3), EC 1.10.2.2
   2 Ferricytochrome c [cytosol] + H+ [cytosol] + Menaquinol 7 [cytosol] <=> 2 Ferrocytochrome C [cytosol] + 3 H+ [extracellular space] + Menaquinone 7 [cytosol]
   Genes: BMSHG_RS09900 and BMSHG_RS09895 and (BMSHG_RS09905 or BMSHG_RS06595)

5. cytochrome-c oxidase (2 protons) (CYO1b), EC 1.9.3.1
   2 Ferrocytochrome C + 2 H+ + 0.5 O2 => 2 Ferricytochrome c + H2O  (cytosol)
   Genes: BMSHG_RS02870 or BMSHG_RS02855 or BMSHG_RS02865 or BMSHG_RS02860

6. cytochrome-c oxidase (H+/e- = 2) (CYOO3), EC 1.9.3.1
   2 Ferrocytochrome C [cytosol] + 6 H+ [cytosol] + 0.5 O2 [cytosol] => 2 Ferricytochrome c [cytosol] + H2O [cytosol] + 4 H+ [extracellular space]
   Genes: BMSHG_RS02855 and BMSHG_RS02865 and BMSHG_RS02860 and BMSHG_RS02870

7. formate dehydrogenase (quinone-8: 2 protons) (FDH2), EC 1.1.5.6
   Formate [cytosol] + 3 H+ [cytosol] + Ubiquinone-8 [cytosol] => CO2 [cytosol] + 2 H+ [extracellular space] + Ubiquinol-8 [cytosol]
   Genes: BMSHG_RS08630 and unknown genes and (BMSHG_RS08635 or BMSHG_RS25980) and unknown genes and (BMSHG_RS08995 or BMSHG_RS08640)

8. hydrogenase (ubiquinone-8: 2 protons) (HYD1), EC 1.12.99.6
   Hydrogen [cytosol] + 2 H+ [cytosol] + Ubiquinone-8 [cytosol] => 2 H+ [extracellular space] + Ubiquinol-8 [cytosol]
   Genes: unknown genes and (BMSHG_RS00775 or BMSHG_RS20395) and unknown genes

9. NADH dehydrogenase (ubiquinone-8 ) (NADH5), EC 1.6.5.3
   H+ + NADH + Ubiquinone-8 => NAD+ + Ubiquinol-8  (cytosol)
   Genes: BMSHG_RS16525 or BMSHG_RS19525 or BMSHG_RS03830 or BMSHG_RS19550

10. NADH dehydrogenase (ubiquinone-8 & 3.5 protons) (NADH6), EC 1.6.5.3
   4.5 H+ [cytosol] + NADH [cytosol] + Ubiquinone-8 [cytosol] => 3.5 H+ [extracellular space] + NAD+ [cytosol] + Ubiquinol-8 [cytosol]
   Genes: BMSHG_RS08110 and BMSHG_RS08135 and BMSHG_RS08115 and BMSHG_RS08155 and BMSHG_RS08145 and BMSHG_RS08160 and unknown gene and BMSHG_RS08130 and BMSHG_RS08125 and BMSHG_RS08140 and unknown genes and BMSHG_RS08150 and BMSHG_RS08120

11. Nitrate reductase (Ubiquinol-8) (NO3R1), EC 1.7.99.4
   2 H+ [cytosol] + Nitrate [cytosol] + Ubiquinol-8 [cytosol] => H2O [cytosol] + 2 H+ [extracellular space] + Nitrite [cytosol] + Ubiquinone-8 [cytosol]
   Genes: (BMSHG_RS16830 or BMSHG_RS17185) or (unknown gene and BMSHG_RS06705 and unknown genes

12. nitrite Reductase (NADH) (NTRIR2x), EC 1.7.1.15
   5 H+ + 3 NADH + Nitrite => 2 H2O + 3 NAD+ + Ammonium  (cytosol)
   Genes: unknown gene and (BMSHG_RS17185 or BMSHG_RS16830) and unknown gene

13. cytochrome oxidase bd (menaquinol-8: 2 protons) (CYTBD2), EC 1.10.3.12
   2 H+ [cytosol] + Menaquinol 8 [cytosol] + 0.5 O2 [cytosol] => H2O [cytosol] + 2 H+ [extracellular space] + Menaquinone 8 [cytosol]
   Genes: (BMSHG_RS20395 or BMSHG_RS00775) or (BMSHG_RS20390 or BMSHG_RS00780) or BMSHG_RS12215 or BMSHG_RS07090

14. NADH dehydrogenase (menaquinone-8 & 0 protons) (NADH10), EC 1.6.5.3
   H+ + Menaquinone 8 + NADH => Menaquinol 8 + NAD+  (cytosol)
   Genes: BMSHG_RS19550 or BMSHG_RS03830 or BMSHG_RS19525 or BMSHG_RS16525

15. Dimethyl sulfoxide reductase (Menaquinol 8) (DMSOR1), EC 1.8.5.3
   Dimethyl sulfoxide + Menaquinol 8 => Dimethyl sulfide + H2O + Menaquinone 8  (cytosol)
   Genes: (BMSHG_RS06725 or BMSHG_RS19015 or BMSHG_RS19035 or BMSHG_RS18995 or BMSHG_RS19065) and (BMSHG_RS19000 or BMSHG_RS19020 or BMSHG_RS06730 or BMSHG_RS06710 or BMSHG_RS19040) and BMSHG_RS06700

16. bio1
   0.0079397 10-Formyltetrahydrofolate + 0.0079397 2-Demethylmenaquinone 8 + 0.0079397 5-Methyltetrahydrofolate + 0.0079397 acyl carrier protein + 0.0018061 Peptidoglycan polymer (n subunits) + 0.0079397 Adenosylcobalamin + 0.0018061 Anteisoheptadecanoyllipoteichoic acid (n=24), linked, unsubstituted + 0.0018061 Anteisoheptadecanoyllipoteichoic acid (n=24), linked, N-acetyl-D-glucosamine + 0.0018061 Anteisoheptadecanoyllipoteichoic acid (n=24), linked, D-alanine substituted + 0.0018061 Anteisoheptadecanoyllipoteichoic acid (n=24), linked, glucose substituted + 0.26756 L-alanine + 0.0079397 S-Adenosyl-L-methionine + 0.1934 L-arginine + 0.14833 L-asparagine + 0.14833 L-aspartate + 41.2914 ATP + 0.0079397 calcium(2+) + 0.0079397 Chloride + 0.0085871 cardiolipin (tetraoctadecanoyl, n-C18:0) + 0.0085871 cardiolipin (14-methyl-hexadecanoyl, anteiso-C17) + 0.0085871 cardiolipin (15-methyl-hexadecanoyl, iso-C17) + 0.0079397 CoA + 0.0079397 Co2+ + 0.026124 CTP + 0.0079397 Cu2+ + 0.056954 L-cysteine + 0.016529 dATP + 0.010348 dCTP + 0.010348 dGTP + DNA replication + 0.016529 dTTP + 0.0079397 FAD + 0.0079397 Fe2+ + 0.0079397 Fe3+ + 0.261 L-glutamine + 0.261 L-glutamate + 0.40933 Glycine + 0.0018061 glycerol teichoic acid (n=45), linked, unsubstituted + 0.0018061 glycerol teichoic acid (n=45), linked, D-ala substituted + 0.0018061 glycerol teichoic acid (n=45), linked, glucose substituted + 0.0079397 Reduced glutathione + 0.042403 GTP + 41.257 H+ + 0.081948 L-histidine + 0.0018061 Isoheptadecanoyllipoteichoic acid (n=24), linked, unsubstituted + 0.0018061 Isoheptadecanoyllipoteichoic acid (n=24), linked, N-acetyl-D-glucosamine + 0.0018061 Isoheptadecanoyllipoteichoic acid (n=24), linked, D-alanine substituted + 0.0018061 Isoheptadecanoyllipoteichoic acid (n=24), linked, glucose substituted + 0.27043 L-isoleucine + 0.0079397 potassium + 0.34746 L-leucine + 0.3237 L-lysine + 0.1135 L-methionine + 0.0079397 magnesium + 0.0079397 Mn2+ + 0.0079397 Menaquinone 8 + 0.0079397 NAD+ + 0.0079397 NADP+ + 0.0085871 phosphatidylethanolamine (dioctadecanoyl, n-C18:0) + 0.0085871 Phosphatidylethanolamine (14-methyl-hexadecanoyl, anteiso-C17) + 0.0085871 Phosphatidylethanolamine (15-methyl-hexadecanoyl, iso-C17) + 0.0085871 Phosphatidylglycerol (dioctadecanoyl, n-C18:0) + 0.0085871 Phosphatidylglycerol (14-methyl-hexadecanoyl, anteiso-C17) + 0.0085871 Phosphatidylglycerol (15-methyl-hexadecanoyl, iso-C17) + 0.17619 L-phenylalanine + 0.0079397 Protoheme + 0.16103 L-proline + Protein biosynthesis + 0.0079397 Putrescine + 0.0079397 Pyridoxal 5-phosphate + 0.0079397 Ubiquinone-8 + 0.0079397 Riboflavin + RNA transcription + 0.21675 L-serine + 0.0079397 Siroheme + 0.0079397 sulfate + 0.0079397 Spermidine + 0.0018061 Stearoyllipoteichoic acid (n=24), linked, unsubstituted + 0.0018061 Stearoyllipoteichoic acid (n=24), linked, N-acetyl-D-glucosamine + 0.0018061 Stearoyllipoteichoic acid (n=24), linked, D-alanine substituted + 0.0018061 Stearoyllipoteichoic acid (n=24), linked, glucose substituted + 0.0018061 minor teichoic acid (acetylgalactosamine glucose phosphate, n=30) + 0.0079397 5,6,7,8-Tetrahydrofolate + 0.0079397 Thiamine diphosphate + 0.18684 L-threonine + 0.054496 L-tryptophan + 0.11104 L-tyrosine + 0.0018061 Undecaprenyl diphosphate + 0.001806 UDP-D-glucuronate + 0.028225 UTP + 0.30772 L-valine + 0.0079397 Zinc => 0.0072242 Peptidoglycan polymer (n-1 subunits) + 41.257 ADP + 0.0079397 apoprotein + Produced biomass + 0.0079397 Cobinamide + 0.0079397 5,6-Dimethylbenzimidazole + 45.354 H2O + 41.2491 phosphate + 0.1849 Diphosphate  (cytosol)

17. Nitrate reductase (Menaquinol-8) (NO3R2), EC 1.7.99.4
   2 H+ [cytosol] + Menaquinol 8 [cytosol] + Nitrate [cytosol] => H2O [cytosol] + 2 H+ [extracellular space] + Menaquinone 8 [cytosol] + Nitrite [cytosol]
   Genes: (BMSHG_RS16830 or BMSHG_RS17185) or (unknown gene and BMSHG_RS06705 and unknown genes

18. Trimethylamine N-oxide reductase (menaquinol 8) (TMAOR1), EC 1.6.6.9
   H+ + Menaquinol 8 + Trimethylamine N-oxide => H2O + Menaquinone 8 + trimethylamine  (cytosol)
   Genes: BMSHG_RS06700 and (BMSHG_RS19015 or BMSHG_RS19035 or BMSHG_RS06725 or BMSHG_RS19065 or BMSHG_RS18995) and (BMSHG_RS19020 or BMSHG_RS19000 or BMSHG_RS06710 or BMSHG_RS19040 or BMSHG_RS06730)

19. Dimethyl sulfoxide reductase (Demethylmenaquinol 8) (DMSOR2), EC 1.8.5.3
   2-Demethylmenaquinol 8 + Dimethyl sulfoxide => 2-Demethylmenaquinone 8 + Dimethyl sulfide + H2O  (cytosol)
   Genes: BMSHG_RS06700 and (BMSHG_RS19020 or BMSHG_RS19000 or BMSHG_RS06710 or BMSHG_RS19040 or BMSHG_RS06730) and (BMSHG_RS19065 or BMSHG_RS18995 or BMSHG_RS19035 or BMSHG_RS19015 or BMSHG_RS06725)

20. NADH dehydrogenase (demethylmenaquinone-8 & 0 protons) (NADH9), EC 1.6.5.3
   2-Demethylmenaquinone 8 + H+ + NADH => 2-Demethylmenaquinol 8 + NAD+  (cytosol)
   Genes: BMSHG_RS16525 or BMSHG_RS19525 or BMSHG_RS03830 or BMSHG_RS19550

21. Trimethylamine N-oxide reductase (demethylmenaquinol 8) (TMAOR2), EC 1.6.6.9
   2-Demethylmenaquinol 8 + H+ + Trimethylamine N-oxide => 2-Demethylmenaquinone 8 + H2O + trimethylamine  (cytosol)
   Genes: BMSHG_RS06700 and (BMSHG_RS19065 or BMSHG_RS18995 or BMSHG_RS19015 or BMSHG_RS19035 or BMSHG_RS06725) and (BMSHG_RS19000 or BMSHG_RS19020 or BMSHG_RS06730 or BMSHG_RS06710 or BMSHG_RS19040)